Fatty Acid Metabolism in Chitinilyticum aquatile DSM 21506
Subsystem of EMBL GEMs Chitinilyticum aquatile DSM 21506, a genome-scale metabolic model of Chitinilyticum aquatile DSM 21506. It holds 3 reactions.
The model file names no subsystems; reactions are grouped by the subsystem or pathway that their identifiers have in BiGG, VMH, KEGG or MetaCyc, so a group may be only a fragment of its pathway.

- ATP + 9 CoA + 7 FAD + 8 H2O + 8 NAD+ + Octadecenoate (n-C18:1) => 9 Acetyl-CoA + AMP + 7 FADH2 + 8 H+ + 8 NADH + Diphosphate in the cytosol. FAO10, no gene assigned.
- ATP + 9 CoA + 8 FAD + 8 H2O + 8 NAD+ + Octadecanoate (n-C18:0) => 9 Acetyl-CoA + AMP + 8 FADH2 + 8 H+ + 8 NADH + Diphosphate in the cytosol. Fatty acid oxidation (octadecanoate), no gene assigned.
- H2O + Phosphatidyl 1D myo inositol => 1,2-Diacyl-sn-glycerol (dihexadecanoyl, n-C16:0) + H+ + 1D-myo-Inositol 1-phosphate in the cytosol. PLCD, no gene assigned.